esterified suberin biosynthesis

Organism: Oryza meridionalis
Source: OmeridionalisCyc enzyme list, placed on PMN pathways by enzyme name (computationally predicted pathway/genome database)

Steps:
1. feruloyl-CoA + 16-hydroxypalmitate => coenzyme A + 16-feruloyloxypalmitate (EC 2.3.1.188; RXN-10749)
   enzyme: omega-hydroxypalmitate O-feruloyl transferase, encoded by OMERI11G16290, OMERI01G39360

Genes (2): OMERI11G16290, OMERI01G39360

Identifier: PWY-7120
Pathway class: Metabolic Clusters; Plant Cell Structures
Linked pathways: 16-hydroxypalmitate -> suberin monomers biosynthesis
Evidence in the reference record: experimental
References: PMID 19759341, 19846769, 17259262

Summary (from the reference record of this pathway):
Suberin is a polymeric plant cell wall constituent mainly found in the epidermal tissues of underground plant parts. Suberin consists of two domains, a polyaromatic and a polyaliphatic domain. The polyaromatics are predominately located within the primary cell wall, and the polyaliphatics are located between the primary cell wall and the plasmalemma. The two domains are supposed to be cross-linked. Esterification of the different aliphatic monomers to the aromatic components and glycerol may be an important means of achieving the cross-linking that is required to form a protective hydrophobic polymeric matrix [PMID 19846769].
